# KEGG_ORNITHINE_DECARBOXYLASE

Organism: Populus trichocarpa
Source: PlantGSEA

ornithine decarboxylase

Genes (2):
- Potri.002G015800
- Potri.005G246300
